C5-Branched dibasic acid metabolism - Annamia dubia NIES-4383
KEGG pathway adq00660
Organism: Annamia dubia NIES-4383
Genes are placed on KEGG's reference pathway by orthology. The organism may not use every step.
Only part of this genome's gene assignments is listed here.
Class: Metabolism > Carbohydrate metabolism

Reactions
  Pyruvate => (S)-2-Acetolactate. (S)-2-Acetolactate + CO2 <=> 2 Pyruvate (R00226, EC 2.2.1.6). Catalysed by acetolactate synthase I/III small subunit: ilvH (Anndu_19540).
